1,4-dihydroxy-2-naphthoate biosynthesis in Gallibacterium genomosp. 3

Class: Quinol/quinone metabolism. Proteins placed by automatic annotation (unreviewed entries).

Sub-pathway: 1,4-dihydroxy-2-naphthoate from chorismate
Step 1 of 7: isochorismate synthase (EC 5.4.4.2). Genes: menF (QV01_04560, A0A1A7NSR3)
  chorismate = isochorismate [RHEA:18985]
Step 2 of 7: 2-succinyl-5-enolpyruvyl-6-hydroxy-3-cyclohexene-1-carboxylic-acid synthase (EC 2.2.1.9). Genes: menD (QV01_04565, A0A1A7NT18)
  isochorismate + 2-oxoglutarate + H(+) = 5-enolpyruvoyl-6-hydroxy-2-succinyl-cyclohex-3-ene-1-carboxylate + CO2 [RHEA:25593]
Step 3 of 7: 2-succinyl-6-hydroxy-2,4-cyclohexadiene-1-carboxylate synthase (EC 4.2.99.20). Genes: menH (QV01_02905, A0A1A7NUP6)
  5-enolpyruvoyl-6-hydroxy-2-succinyl-cyclohex-3-ene-1-carboxylate = (1R,6R)-6-hydroxy-2-succinyl-cyclohexa-2,4-diene-1-carboxylate + pyruvate [RHEA:25597]
Step 4 of 7: o-succinylbenzoate synthase (EC 4.2.1.113). Genes: menC (QV01_03475, A0A1A7NU48)
  (1R,6R)-6-hydroxy-2-succinyl-cyclohexa-2,4-diene-1-carboxylate = 2-succinylbenzoate + H2O [RHEA:10196]
Step 6 of 7: 1,4-dihydroxy-2-naphthoyl-CoA synthase (EC 4.1.3.36). Genes: menB (QV01_02910, A0A1A7NUY3)
  2-succinylbenzoyl-CoA + H(+) = 1,4-dihydroxy-2-naphthoyl-CoA + H2O [RHEA:26562]
